Pathway: Nitrogen metabolism - Polaribacter haliotis
KEGG pathway phal00910
Organism: Polaribacter haliotis (Prokaryotes > Bacteria > Bacteroidota > Polaribacter)
The steps and any description are KEGG's general ones. This genome's genes are matched to them by orthology.
Class: Metabolism > Energy metabolism

Reactions
* Ammonia => L-Glutamine. ATP + L-Glutamate + Ammonia <=> ADP + Orthophosphate + L-Glutamine (R00253, EC 6.3.1.2). Catalysed by glutamine synthetase: H9I45_06635, H9I45_06640.
* L-Glutamate <=> Ammonia. L-Glutamate + NADP+ + H2O <=> 2-Oxoglutarate + Ammonia + NADPH + H+ (R00248, EC 1.4.1.13, 1.4.1.4). Catalysed by glutamate dehydrogenase (NADP+): gdhA (H9I45_10460); glutamate synthase (NADPH) large chain: gltB (H9I45_15335); glutamate synthase (NADPH) small chain: H9I45_15330.
* L-Glutamine => L-Glutamate. 2 L-Glutamate + NADP+ <=> L-Glutamine + 2-Oxoglutarate + NADPH + H+ (R00114, EC 1.4.1.13). Catalysed by glutamate synthase (NADPH) large chain: gltB; glutamate synthase (NADPH) small chain: H9I45_15330.
* CO2 => HCO3-. HCO3- + H+ <=> CO2 + H2O (R10092, EC 4.2.1.1). Catalysed by carbonic anhydrase: H9I45_10140.
* Nitrile => Ammonia. Nitrile + 2 H2O <=> Carboxylate + Ammonia (R00540, EC 3.5.5.1). Catalysed by nitrilase: H9I45_13635.
